DUMP biosynthesis in Balaeniceps rex

Class: Pyrimidine metabolism. Proteins placed by automatic annotation (unreviewed entries).

Sub-pathway: dUMP from dCTP (dUTP route)
Step 2 of 2: dUTP diphosphatase (EC 3.6.1.23). Genes: Dut (BALREX_R02207, A0A7L2U2P6)
  dUTP + H2O = dUMP + diphosphate + H(+) [RHEA:10248]
